Peptidoglycan biosynthesis - Streptomyces parvulus
KEGG pathway spav00550
Organism: Streptomyces parvulus (Prokaryotes > Bacteria > Actinomycetota > Streptomyces)
Genes are placed on KEGG's reference pathway by orthology. The organism may not use every step.
Class: Metabolism > Glycan biosynthesis and metabolism

## Reactions
* UDP-N-acetyl-alpha-D-glucosamine => UDP-N-acetyl-3-(1-carboxyvinyl)-D-glucosamine. Phosphoenolpyruvate + UDP-N-acetyl-alpha-D-glucosamine <=> UDP-N-acetyl-3-(1-carboxyvinyl)-D-glucosamine + Orthophosphate (R00660, EC 2.5.1.7). Catalysed by UDP-N-acetylglucosamine 1-carboxyvinyltransferase: Spa2297_12740, Spa2297_25220.
* UDP-N-acetyl-3-(1-carboxyvinyl)-D-glucosamine => UDP-N-acetylmuramate. UDP-N-acetylmuramate + NAD+ <=> UDP-N-acetyl-3-(1-carboxyvinyl)-D-glucosamine + NADH + H+ (R03191, EC 1.3.1.98). Catalysed by UDP-N-acetylmuramate dehydrogenase: Spa2297_19585.
* UDP-N-acetylmuramate => UDP-N-acetylmuramoyl-L-alanine. ATP + UDP-N-acetylmuramate + L-Alanine <=> ADP + Orthophosphate + UDP-N-acetylmuramoyl-L-alanine (R03193, EC 6.3.2.8). Catalysed by UDP-N-acetylmuramate--alanine ligase: Spa2297_25495.
* UDP-N-acetylmuramoyl-L-alanine => UDP-N-acetylmuramoyl-L-alanyl-D-glutamate. ATP + UDP-N-acetylmuramoyl-L-alanine + D-Glutamate <=> ADP + Orthophosphate + UDP-N-acetylmuramoyl-L-alanyl-D-glutamate (R02783, EC 6.3.2.9). Catalysed by UDP-N-acetylmuramoylalanine--D-glutamate ligase: murD (Spa2297_08535).
* UDP-N-acetylmuramoyl-L-alanyl-gamma-D-glutamyl-L-lysine + D-Alanyl-D-alanine => UDPMurNAc(oyl-L-Ala-D-gamma-Glu-L-Lys-D-Ala-D-Ala). ATP + UDP-N-acetylmuramoyl-L-alanyl-gamma-D-glutamyl-L-lysine + D-Alanyl-D-alanine <=> ADP + Orthophosphate + UDPMurNAc(oyl-L-Ala-D-gamma-Glu-L-Lys-D-Ala-D-Ala) (R04573, EC 6.3.2.10). Catalysed by UDP-N-acetylmuramoyl-tripeptide--D-alanyl-D-alanine ligase: Spa2297_08545.
* UDPMurNAc(oyl-L-Ala-D-gamma-Glu-L-Lys-D-Ala-D-Ala) + di-trans,poly-cis-Undecaprenyl phosphate => MurAc(oyl-L-Ala-D-gamma-Glu-L-Lys-D-Ala-D-Ala)-diphospho-undecaprenol. UDPMurNAc(oyl-L-Ala-D-gamma-Glu-L-Lys-D-Ala-D-Ala) + di-trans,poly-cis-Undecaprenyl phosphate <=> UMP + MurAc(oyl-L-Ala-D-gamma-Glu-L-Lys-D-Ala-D-Ala)-diphospho-undecaprenol (R05629, EC 2.7.8.13). Catalysed by phospho-N-acetylmuramoyl-pentapeptide-transferase: Spa2297_08540.
* MurAc(oyl-L-Ala-D-gamma-Glu-L-Lys-D-Ala-D-Ala)-diphospho-undecaprenol => Undecaprenyl-diphospho-N-acetylmuramoyl-(N-acetylglucosamine)-L-alanyl-gamma-D-glutamyl-L-lysyl-D-alanyl-D-alanine. MurAc(oyl-L-Ala-D-gamma-Glu-L-Lys-D-Ala-D-Ala)-diphospho-undecaprenol + UDP-N-acetyl-alpha-D-glucosamine <=> Undecaprenyl-diphospho-N-acetylmuramoyl-(N-acetylglucosamine)-L-alanyl-gamma-D-glutamyl-L-lysyl-D-alanyl-D-alanine + UDP (R05662, EC 2.4.1.227). Catalysed by UDP-N-acetylglucosamine--N-acetylmuramyl-(pentapeptide) pyrophosphoryl-undecaprenol N-acetylglucosamine transferase: Spa2297_08525, Spa2297_28435.
* Undecaprenyl-diphospho-N-acetylmuramoyl-(N-acetylglucosamine)-L-alanyl-gamma-D-glutamyl-L-lysyl-D-alanyl-D-alanine => Undecaprenyl-diphospho-N-acetylmuramoyl-(N-acetylglucosamine)-L-alanyl-D-isoglutaminyl-L-lysyl-D-alanyl-D-alanine. ATP + Undecaprenyl-diphospho-N-acetylmuramoyl-(N-acetylglucosamine)-L-alanyl-gamma-D-glutamyl-L-lysyl-D-alanyl-D-alanine + Ammonia <=> ADP + Orthophosphate + Undecaprenyl-diphospho-N-acetylmuramoyl-(N-acetylglucosamine)-L-alanyl-D-isoglutaminyl-L-lysyl-D-alanyl-D-alanine (R05030, EC 6.3.5.13). Catalysed by lipid II isoglutaminyl synthase (glutamine-hydrolysing): Spa2297_04385; lipid II isoglutaminyl synthase (glutamine-hydrolysing): Spa2297_04380.
* UDP-N-acetylmuramoyl-L-alanyl-D-glutamate => UDP-N-acetylmuramoyl-L-alanyl-gamma-D-glutamyl-meso-2,6-diaminopimelate. ATP + UDP-N-acetylmuramoyl-L-alanyl-D-glutamate + meso-2,6-Diaminoheptanedioate <=> ADP + Orthophosphate + UDP-N-acetylmuramoyl-L-alanyl-gamma-D-glutamyl-meso-2,6-diaminopimelate (R02788, EC 6.3.2.13). Catalysed by UDP-N-acetylmuramoyl-L-alanyl-D-glutamate--2,6-diaminopimelate ligase: Spa2297_08550.
* UDP-N-acetylmuramoyl-L-alanyl-gamma-D-glutamyl-meso-2,6-diaminopimelate + D-Alanyl-D-alanine => UDP-N-acetylmuramoyl-L-alanyl-D-glutamyl-6-carboxy-L-lysyl-D-alanyl-D-alanine. ATP + UDP-N-acetylmuramoyl-L-alanyl-gamma-D-glutamyl-meso-2,6-diaminopimelate + D-Alanyl-D-alanine <=> ADP + Orthophosphate + UDP-N-acetylmuramoyl-L-alanyl-D-glutamyl-6-carboxy-L-lysyl-D-alanyl-D-alanine (R04617, EC 6.3.2.10). Catalysed by UDP-N-acetylmuramoyl-tripeptide--D-alanyl-D-alanine ligase: Spa2297_08545.
* UDP-N-acetylmuramoyl-L-alanyl-D-glutamyl-6-carboxy-L-lysyl-D-alanyl-D-alanine + di-trans,poly-cis-Undecaprenyl phosphate => Undecaprenyl-diphospho-N-acetylmuramoyl-L-alanyl-D-glutamyl-meso-2,6-diaminopimeloyl-D-alanyl-D-alanine. UDP-N-acetylmuramoyl-L-alanyl-D-glutamyl-6-carboxy-L-lysyl-D-alanyl-D-alanine + di-trans,poly-cis-Undecaprenyl phosphate <=> UMP + Undecaprenyl-diphospho-N-acetylmuramoyl-L-alanyl-D-glutamyl-meso-2,6-diaminopimeloyl-D-alanyl-D-alanine (R05630, EC 2.7.8.13). Catalysed by phospho-N-acetylmuramoyl-pentapeptide-transferase: Spa2297_08540.
* Undecaprenyl-diphospho-N-acetylmuramoyl-L-alanyl-D-glutamyl-meso-2,6-diaminopimeloyl-D-alanyl-D-alanine => Undecaprenyl-diphospho-N-acetylmuramoyl-(N-acetylglucosamine)-L-alanyl-D-glutamyl-meso-2,6-diaminopimeloyl-D-alanyl-D-alanine. Undecaprenyl-diphospho-N-acetylmuramoyl-L-alanyl-D-glutamyl-meso-2,6-diaminopimeloyl-D-alanyl-D-alanine + UDP-N-acetyl-alpha-D-glucosamine <=> Undecaprenyl-diphospho-N-acetylmuramoyl-(N-acetylglucosamine)-L-alanyl-D-glutamyl-meso-2,6-diaminopimeloyl-D-alanyl-D-alanine + UDP (R05032, EC 2.4.1.227). Catalysed by UDP-N-acetylglucosamine--N-acetylmuramyl-(pentapeptide) pyrophosphoryl-undecaprenol N-acetylglucosamine transferase: Spa2297_08525, Spa2297_28435.
* UDP-N-acetyl-3-(1-carboxyvinyl)-D-glucosamine => UDP-N-acetylmuramate. UDP-N-acetylmuramate + NADP+ <=> UDP-N-acetyl-3-(1-carboxyvinyl)-D-glucosamine + NADPH + H+ (R03192, EC 1.3.1.98). Catalysed by UDP-N-acetylmuramate dehydrogenase: Spa2297_19585.
* D-Alanine <=> D-Alanyl-D-alanine. ATP + 2 D-Alanine <=> ADP + Orthophosphate + D-Alanyl-D-alanine (R01150, EC 6.3.2.4). Catalysed by D-alanine-D-alanine ligase: Spa2297_23580.
* trans,trans-Farnesyl diphosphate => di-trans,poly-cis-Undecaprenyl diphosphate. trans,trans-Farnesyl diphosphate + 8 Isopentenyl diphosphate <=> di-trans,poly-cis-Undecaprenyl diphosphate + 8 Diphosphate (R06447, EC 2.5.1.31). Catalysed by undecaprenyl diphosphate synthase: Spa2297_10585.
* di-trans,poly-cis-Undecaprenyl diphosphate => di-trans,poly-cis-Undecaprenyl phosphate. di-trans,poly-cis-Undecaprenyl diphosphate + H2O <=> di-trans,poly-cis-Undecaprenyl phosphate + Orthophosphate (R05627, EC 3.6.1.27). Catalysed by undecaprenyl-diphosphatase: Spa2297_03130, Spa2297_04875; undecaprenyl-diphosphatase: Spa2297_15510.

## Other genes on the map
* Spa2297_21335: penicillin-binding protein [K05366; EC 2.4.99.28, 3.4.16.4]
* Spa2297_08530: cell division protein FtsW [K03588; EC 2.4.99.28]
* Spa2297_16730: cell division protein FtsW [K03588; EC 2.4.99.28]
* Spa2297_22395: cell division protein FtsW [K03588; EC 2.4.99.28]
* Spa2297_11015: rod shape-determining protein RodA [K05837; EC 2.4.99.28]
* Spa2297_11020: penicillin-binding protein 2 [K05515; EC 3.4.16.4]
* Spa2297_08555: cell division protein [K03587; EC 3.4.16.4]
* Spa2297_07490: penicillin-binding protein [K05364]
* Spa2297_16075: penicillin-binding protein [K05364]
* Spa2297_16725: penicillin-binding protein [K05364]
* Spa2297_22390: penicillin-binding protein [K05364]
* Spa2297_03120: D-alanyl-D-alanine carboxypeptidase [K07258; EC 3.4.16.4]
* Spa2297_14235: D-alanyl-D-alanine carboxypeptidase [K07258; EC 3.4.16.4]
* Spa2297_16900: D-alanyl-D-alanine carboxypeptidase [K07258; EC 3.4.16.4]
* Spa2297_20465: D-alanyl-D-alanine carboxypeptidase [K07258; EC 3.4.16.4]
* Spa2297_18160: D-alanyl-D-alanine carboxypeptidase/D-alanyl-D-alanine-endopeptidase [K07259; EC 3.4.16.4, 3.4.21.-]
* Spa2297_26790: D-alanyl-D-alanine carboxypeptidase/D-alanyl-D-alanine-endopeptidase [K07259; EC 3.4.16.4, 3.4.21.-]
